(R,R)-butane-2,3-diol biosynthesis in Neurospora tetrasperma FGSC 2508

Class: Polyol metabolism. Proteins placed by automatic annotation (unreviewed entries).

Sub-pathway: (R,R)-butane-2,3-diol from pyruvate
Step 2 of 3: acetolactate decarboxylase (EC 4.1.1.5). Genes: NEUTE1DRAFT_85486 (F8MTH0)
  (2S)-2-acetolactate + H(+) = (R)-acetoin + CO2 [RHEA:21580]
